Cytoskeleton organisation > nuclear dynamics > nuclear movement > myosin-SUN-WIP adaptor (WIT)
Capsicum annuum, MapMan bin assignment (PLAZA 5.0)

Identifier: 20.4.2.2
Parent bin: Cytoskeleton organisation > nuclear dynamics > nuclear movement

Genes assigned to this bin (2):
- CAN.G182.5
- CAN.G93.45
